Pathway: Pinene, camphor and geraniol degradation - Rhizobium gallicum bv. gallicum
KEGG pathway rga00907
Organism: Rhizobium gallicum bv. gallicum (Prokaryotes > Bacteria > Alphaproteobacteria > Rhizobium)
The steps and any description are KEGG's general ones. This genome's genes are matched to them by orthology.
Class: Metabolism > Metabolism of terpenoids and polyketides

Reactions:
  3-Hydroxy-3-(4-methylpent-3-en-1-yl)glutaryl-CoA => 7-Methyl-3-oxo-6-octenoyl-CoA. 3-Hydroxy-3-(4-methylpent-3-en-1-yl)glutaryl-CoA <=> 7-Methyl-3-oxo-6-octenoyl-CoA + Acetate (R08090, EC 4.1.3.4). Catalysed by hydroxymethylglutaryl-CoA lyase: RGR602_PC01353.
  (2E)-5-Methylhexa-2,4-dienoyl-CoA => 3-Hydroxy-5-methylhex-4-enoyl-CoA. (2E)-5-Methylhexa-2,4-dienoyl-CoA + H2O <=> 3-Hydroxy-5-methylhex-4-enoyl-CoA (R08093, EC 4.2.1.17). Catalysed by enoyl-CoA hydratase: fadB (RGR602_CH00380); 3-hydroxyacyl-CoA dehydrogenase / enoyl-CoA hydratase / 3-hydroxybutyryl-CoA epimerase: fadJ (RGR602_CH00605).
  3-Hydroxy-5-methylhex-4-enoyl-CoA => 5-Methyl-3-oxo-4-hexenoyl-CoA. 3-Hydroxy-5-methylhex-4-enoyl-CoA + NAD+ <=> 5-Methyl-3-oxo-4-hexenoyl-CoA + NADH + H+ (R08094, EC 1.1.1.35). Catalysed by 3-hydroxyacyl-CoA dehydrogenase / enoyl-CoA hydratase / 3-hydroxybutyryl-CoA epimerase: fadJ.
  cis-2-Methyl-5-isopropylhexa-2,5-dienoyl-CoA => 3-Hydroxy-2,6-dimethyl-5-methylene-heptanoyl-CoA. cis-2-Methyl-5-isopropylhexa-2,5-dienoyl-CoA + H2O <=> 3-Hydroxy-2,6-dimethyl-5-methylene-heptanoyl-CoA (R06411, EC 4.2.1.17). Catalysed by enoyl-CoA hydratase: fadB; 3-hydroxyacyl-CoA dehydrogenase / enoyl-CoA hydratase / 3-hydroxybutyryl-CoA epimerase: fadJ.
  trans-2-Methyl-5-isopropylhexa-2,5-dienoyl-CoA => 3-Hydroxy-2,6-dimethyl-5-methylene-heptanoyl-CoA. trans-2-Methyl-5-isopropylhexa-2,5-dienoyl-CoA + H2O <=> 3-Hydroxy-2,6-dimethyl-5-methylene-heptanoyl-CoA (R06412, EC 4.2.1.17). Catalysed by enoyl-CoA hydratase: fadB; 3-hydroxyacyl-CoA dehydrogenase / enoyl-CoA hydratase / 3-hydroxybutyryl-CoA epimerase: fadJ.
